Molybdopterin biosynthesis in Chromobacterium paludis

Class: Cofactor biosynthesis. Proteins placed by automatic annotation (unreviewed entries).

Member: molybdopterin synthase (EC 2.8.1.12). Genes: moaE (FYK34_17605, A0A5C1DMZ0)
  2 [molybdopterin-synthase sulfur-carrier protein]-C-terminal-Gly-aminoethanethioate + cyclic pyranopterin phosphate + H2O = molybdopterin + 2 [molybdopterin-synthase sulfur-carrier protein]-C-terminal Gly-Gly + 2 H(+) [RHEA:26333]
Member: molybdopterin adenylyltransferase (EC 2.7.7.75). Genes: FYK34_10335 (A0A5C1DGW7)
  molybdopterin + ATP + H(+) = adenylyl-molybdopterin + diphosphate [RHEA:31331]
Member: molybdopterin molybdotransferase (EC 2.10.1.1). Genes: FYK34_06985 (A0A5C1DH72)
  adenylyl-molybdopterin + molybdate = Mo-molybdopterin + AMP + H(+) [RHEA:35047]
Member: GTP 3',8-cyclase (EC 4.1.99.22). Genes: moaA (FYK34_01570, A0A5C1DEM4), moaA (FYK34_09335, A0A5C1DG35), moaA (FYK34_11990, A0A5C1DI24)
  GTP + AH2 + S-adenosyl-L-methionine = (8S)-3',8-cyclo-7,8-dihydroguanosine 5'-triphosphate + 5'-deoxyadenosine + L-methionine + A + H(+) [RHEA:49576]
Member: cyclic pyranopterin monophosphate synthase (EC 4.6.1.17). Genes: moaC (FYK34_18605, A0A5C1DMY0)
  (8S)-3',8-cyclo-7,8-dihydroguanosine 5'-triphosphate = cyclic pyranopterin phosphate + diphosphate [RHEA:49580]
Other members. Genes: moaD (FYK34_17600, A0A5C1DMC4)
